Organism: Calditerrivibrio nitroreducens DSM 19672, genome GCF_000183405.1 (Deferribacterota); 10 of 11 orthologous groups of one pathway present.

- IlvA, Threonine deaminase (COG1171; EC 4.3.1.19): CALNI_RS00005 (WP_013450135.1, 400 aa)
- IlvB, Acetolactate synthase large subunit (COG0028; EC 2.2.1.6): CALNI_RS04160 (WP_013450956.1, 565 aa)
- IlvH, Acetolactate synthase small subunit (COG0440; EC 2.2.1.6): CALNI_RS04155 (WP_013450955.1, 174 aa)
- IlvC, Ketol-acid reductoisomerase (COG0059; EC 1.1.1.86): CALNI_RS04150 (WP_013450954.1, 338 aa)
- IlvD, Dihydroxyacid dehydratase (COG0129; EC 4.2.1.9): CALNI_RS03785 (WP_013450882.1, 614 aa)
- LeuA, Isopropylmalate synthase (COG0119; EC 2.3.3.13): CALNI_RS02455 (WP_283804928.1, 521 aa), CALNI_RS03360 (WP_013450796.1, 353 aa), CALNI_RS04350 (WP_013450994.1, 525 aa)
- LeuC, 3-isopropylmalate dehydratase large subunit (COG0065; EC 4.2.1.33): CALNI_RS10295 (WP_013452135.1, 463 aa)
- LeuD, 3-isopropylmalate dehydratase small subunit (COG0066; EC 4.2.1.33): CALNI_RS10300 (WP_013452136.1, 200 aa)
- IlvE, Branched-chain amino acid aminotransferase (COG0115; EC 2.6.1.42): CALNI_RS04810 (WP_013451085.1, 364 aa), CALNI_RS09725 (WP_013452036.1, 195 aa)
- AspB, Alanine aminotransferase (COG0436; EC 2.6.1.2): CALNI_RS00365 (WP_013450207.1, 409 aa), CALNI_RS04020 (WP_245529737.1, 436 aa), CALNI_RS10360 (WP_013452149.1, 433 aa)
Not found in this genome: TyrB (COG1448)

Pathway or system: Isoleucine, leucine, valine biosynthesis.
